Cellular respiration > oxidative phosphorylation > cytochrome c oxidase complex > accessory assembly components > membrane insertase component COX18/Oxa1
Eucalyptus grandis, MapMan bin assignment (PLAZA 5.0)

Identifier: 2.4.5.2.6
Parent bin: Cellular respiration > oxidative phosphorylation > cytochrome c oxidase complex > accessory assembly components

Genes assigned to this bin (3):
- Eucgr.E00060
- LOC104443367 (mitochondrial inner membrane protein OXA1-like)
- LOC104443991 (mitochondrial inner membrane protein OXA1)
